# Pentose phosphate pathway - Acinetobacter pittii
KEGG pathway acc00030
Organism: Acinetobacter pittii (Prokaryotes > Bacteria > other Gammaproteobacteria > Acinetobacter)
Projected from a reference pathway through KEGG orthologs, so not all of it need apply to this organism.
Class: Metabolism > Carbohydrate metabolism

The pentose phosphate pathway is a process of glucose turnover that produces NADPH as reducing equivalents and pentoses as essential parts of nucleotides. There are two different phases in the pathway. One is irreversible oxidative phase in which glucose-6P is converted to ribulose-5P by oxidative decarboxylation, and NADPH is generated. The other is reversible non-oxidative phase in which phosphorylated sugars are interconverted to generate xylulose-5P, ribulose-5P, and ribose-5P. Phosphoribosyl pyrophosphate (PRPP) formed from ribose-5P is an activated compound used in the biosynthesis of histidine and purine/pyrimidine nucleotides. This pathway map also shows the Entner-Doudoroff pathway where 6-P-gluconate is dehydrated and then cleaved into pyruvate and glyceraldehyde-3P.

[Pentose phosphate pathway, non-oxidative phase, fructose-6P => ribose-5P (module M00007, complete in this genome)]
1) D-Fructose 6-phosphate + D-Glyceraldehyde 3-phosphate <=> D-Erythrose 4-phosphate + D-Xylulose 5-phosphate (R01067, EC 2.2.1.1). Catalysed by transketolase: y4mO (BDGL_000248), y4mN (BDGL_000249), tktA (BDGL_000909).
2) D-Erythrose 4-phosphate + D-Fructose 6-phosphate <=> Sedoheptulose 7-phosphate + D-Glyceraldehyde 3-phosphate. Sedoheptulose 7-phosphate + D-Glyceraldehyde 3-phosphate <=> D-Erythrose 4-phosphate + D-Fructose 6-phosphate (R08575, EC 2.2.1.2). Catalysed by transaldolase: tal (BDGL_001538).
3) Sedoheptulose 7-phosphate + D-Glyceraldehyde 3-phosphate <=> D-Ribose 5-phosphate + D-Xylulose 5-phosphate (R01641, EC 2.2.1.1). Catalysed by transketolase: y4mO, y4mN, tktA.
4) D-Xylulose 5-phosphate <=> D-Ribulose 5-phosphate. D-Ribulose 5-phosphate <=> D-Xylulose 5-phosphate (R01529, EC 5.1.3.1). Catalysed by ribulose-phosphate 3-epimerase: rpe (BDGL_003554).
5) D-Ribulose 5-phosphate <=> D-Ribose 5-phosphate. D-Ribose 5-phosphate <=> D-Ribulose 5-phosphate (R01056, EC 5.3.1.6). Catalysed by ribose 5-phosphate isomerase A: rpiA (BDGL_001396).

[Pentose phosphate pathway (Pentose phosphate cycle) (module M00004, partly present)]
1) beta-D-Glucose 6-phosphate => D-Glucono-1,5-lactone 6-phosphate. Reaction R02736 or R10907. No gene is listed for this step.
2) D-Glucono-1,5-lactone 6-phosphate => 6-Phospho-D-gluconate. D-Glucono-1,5-lactone 6-phosphate + H2O <=> 6-Phospho-D-gluconate (R02035, EC 3.1.1.31). Catalysed by 6-phosphogluconolactonase: ykgB (BDGL_001617).
3) 6-Phospho-D-gluconate => D-Ribulose 5-phosphate. Reaction R01528 or R10221. No gene is listed for this step.
4) D-Ribulose 5-phosphate <=> D-Xylulose 5-phosphate. Reaction R01529 (rpe), as in step 4 of module M00007.
5) From the product of step 3: D-Ribulose 5-phosphate <=> D-Ribose 5-phosphate. Reaction R01056 (rpiA), as in step 5 of module M00007.
6) D-Ribose 5-phosphate + D-Xylulose 5-phosphate <=> Sedoheptulose 7-phosphate + D-Glyceraldehyde 3-phosphate. Reaction R01641 (y4mO, y4mN, tktA), as in step 3 of module M00007.
7) Sedoheptulose 7-phosphate + D-Glyceraldehyde 3-phosphate <=> D-Erythrose 4-phosphate + D-Fructose 6-phosphate. Reaction R08575 (tal), as in step 2 of module M00007.
8) D-Erythrose 4-phosphate + D-Xylulose 5-phosphate <=> D-Fructose 6-phosphate + D-Glyceraldehyde 3-phosphate. Reaction R01067 (y4mO, y4mN, tktA), as in step 1 of module M00007.
9) D-Fructose 6-phosphate <=> alpha-D-Glucose 6-phosphate. alpha-D-Glucose 6-phosphate <=> D-Fructose 6-phosphate (R13199, EC 5.3.1.9). Catalysed by glucose-6-phosphate isomerase: pgi (BDGL_002986).
10) alpha-D-Glucose 6-phosphate <=> beta-D-Glucose 6-phosphate (R02739, EC 5.3.1.9). Catalysed by glucose-6-phosphate isomerase: pgi.

[Entner-Doudoroff pathway, glucose-6P => glyceraldehyde-3P + pyruvate (module M00008, partly present)]
1) beta-D-Glucose 6-phosphate => D-Glucono-1,5-lactone 6-phosphate. Reaction R02736. No gene is listed for this step.
2) D-Glucono-1,5-lactone 6-phosphate => 6-Phospho-D-gluconate. Reaction R02035 (ykgB), as in step 2 of module M00004.
3) 6-Phospho-D-gluconate => 2-Dehydro-3-deoxy-6-phospho-D-gluconate. 6-Phospho-D-gluconate <=> 2-Dehydro-3-deoxy-6-phospho-D-gluconate + H2O (R02036, EC 4.2.1.12). Catalysed by phosphogluconate dehydratase: edd (BDGL_003397).
4) 2-Dehydro-3-deoxy-6-phospho-D-gluconate <=> D-Glyceraldehyde 3-phosphate + Pyruvate (R05605, EC 4.1.2.14). Catalysed by 2-dehydro-3-deoxyphosphogluconate aldolase / (4S)-4-hydroxy-2-oxoglutarate aldolase: eda (BDGL_003398).

[Further reactions]
  D-Fructose 1,6-bisphosphate <=> D-Glyceraldehyde 3-phosphate. D-Fructose 1,6-bisphosphate <=> Glycerone phosphate + D-Glyceraldehyde 3-phosphate (R01068, EC 4.1.2.13). Catalysed by fructose-bisphosphate aldolase, class II: fba (BDGL_000935).
  D-Ribose 5-phosphate <=> 5-Phospho-alpha-D-ribose 1-diphosphate. ATP + D-Ribose 5-phosphate <=> AMP + 5-Phospho-alpha-D-ribose 1-diphosphate (R01049, EC 2.7.6.1). Catalysed by ribose-phosphate pyrophosphokinase: prs (BDGL_000100), prs (BDGL_001242).
  D-Glyceraldehyde 3-phosphate => 3-Phospho-D-glycerate. D-Glyceraldehyde 3-phosphate + NADP+ + H2O <=> 3-Phospho-D-glycerate + NADPH + H+ (R01058, EC 1.2.1.9). Catalysed by glyceraldehyde-3-phosphate dehydrogenase (NADP+): gapN (BDGL_003401).
  D-Fructose 1,6-bisphosphate => D-Fructose 6-phosphate. D-Fructose 1,6-bisphosphate + H2O <=> D-Fructose 6-phosphate + Orthophosphate (R00762, EC 3.1.3.11). Catalysed by fructose-1,6-bisphosphatase I: BDGL_002032.
  alpha-D-Glucose 6-phosphate <=> beta-D-Fructose 6-phosphate (R02740, EC 5.3.1.9). Catalysed by glucose-6-phosphate isomerase: pgi.
  D-Gluconic acid => 6-Phospho-D-gluconate. ATP + D-Gluconic acid <=> ADP + 6-Phospho-D-gluconate (R01737, EC 2.7.1.12). Catalysed by gluconokinase: idnK (BDGL_003400).
  D-Gluconic acid <=> 2-Keto-D-gluconic acid. D-Gluconic acid + NADP+ <=> 2-Keto-D-gluconic acid + NADPH + H+ (R01739, EC 1.1.1.215). Catalysed by glyoxylate/hydroxypyruvate/2-ketogluconate reductase: tkrA (BDGL_001741).
  D-Glucono-1,5-lactone => D-Gluconic acid. D-Glucono-1,5-lactone + H2O <=> D-Gluconic acid (R01519, EC 3.1.1.17). Catalysed by gluconolactonase: drp35 (BDGL_001218).
  alpha-D-Ribose 1-phosphate <=> D-Ribose 5-phosphate (R01057, EC 5.4.2.2). Catalysed by phosphomannomutase / phosphoglucomutase: algC (BDGL_000151).
  D-Glucose => D-Glucono-1,5-lactone. D-Glucose + Ubiquinone <=> D-Glucono-1,5-lactone + Ubiquinol (R06620, EC 1.1.5.2). Catalysed by quinoprotein glucose dehydrogenase: gdhB (BDGL_001432), gcd (BDGL_002309).

[Compounds on the reference map, across all species]
Pyruvate; D-Glucose; D-Fructose 6-phosphate; D-Ribose 5-phosphate; D-Glyceraldehyde 3-phosphate; 5-Phospho-alpha-D-ribose 1-diphosphate; D-Ribose; 3-Phospho-D-glycerate; D-Glucono-1,5-lactone; D-Ribulose 5-phosphate; 2-Dehydro-3-deoxy-D-gluconate; beta-D-Glucose; D-Xylulose 5-phosphate; D-Gluconic acid; D-Glycerate; D-Erythrose 4-phosphate; 6-Phospho-D-gluconate; D-Fructose 1,6-bisphosphate; D-Glyceraldehyde; alpha-D-Ribose 1-phosphate; 2-Phospho-D-glycerate; alpha-D-Glucose 6-phosphate; 2-Deoxy-D-ribose 1-phosphate; 2-Deoxy-D-ribose 5-phosphate; D-Ribose 1,5-bisphosphate; beta-D-Glucose 6-phosphate; D-Ribulose 1,5-bisphosphate; 6-Phospho-2-dehydro-D-gluconate; D-Glucono-1,5-lactone 6-phosphate; Deoxyribose; Sedoheptulose; 2-Amino-2-deoxy-D-gluconate; 2-Dehydro-3-deoxy-6-phospho-D-gluconate; Sedoheptulose 7-phosphate; D-arabino-Hex-3-ulose 6-phosphate; 2-Keto-D-gluconic acid; D-Glucosaminate-6-phosphate

[Modules complete in this genome]
  PRPP biosynthesis, ribose-5P => PRPP (M00005)
  Pentose phosphate pathway, non-oxidative phase, fructose-6P => ribose-5P (M00007)

[Related pathways]
  Glycolysis / Gluconeogenesis; Pentose and glucuronate interconversions; Galactose metabolism; Purine metabolism; Pyrimidine metabolism; Histidine metabolism; Glyoxylate and dicarboxylate metabolism; Vitamin B6 metabolism
